# Pentose phosphate pathway - Pteropus alecto (black flying fox)
KEGG pathway pale00030
Organism: Pteropus alecto (black flying fox) (Eukaryotes > Animals > Mammals > Chiroptera)
Genes are placed on KEGG's reference pathway by orthology. The organism may not use every step.
Class: Metabolism > Carbohydrate metabolism

The pentose phosphate pathway is a process of glucose turnover that produces NADPH as reducing equivalents and pentoses as essential parts of nucleotides. There are two different phases in the pathway. One is irreversible oxidative phase in which glucose-6P is converted to ribulose-5P by oxidative decarboxylation, and NADPH is generated. The other is reversible non-oxidative phase in which phosphorylated sugars are interconverted to generate xylulose-5P, ribulose-5P, and ribose-5P. Phosphoribosyl pyrophosphate (PRPP) formed from ribose-5P is an activated compound used in the biosynthesis of histidine and purine/pyrimidine nucleotides. This pathway map also shows the Entner-Doudoroff pathway where 6-P-gluconate is dehydrated and then cleaved into pyruvate and glyceraldehyde-3P.

Pentose phosphate pathway (Pentose phosphate cycle) (module M00004, complete in this genome):
1. beta-D-Glucose 6-phosphate => D-Glucono-1,5-lactone 6-phosphate. beta-D-Glucose 6-phosphate + NADP+ <=> D-Glucono-1,5-lactone 6-phosphate + NADPH + H+ (R02736, EC 1.1.1.363, 1.1.1.49). Catalysed by glucose-6-phosphate 1-dehydrogenase: G6PD (102895933); hexose-6-phosphate dehydrogenase: H6PD (102883153). Alternatively: beta-D-Glucose 6-phosphate + NAD+ <=> D-Glucono-1,5-lactone 6-phosphate + NADH + H+ (R10907, EC 1.1.1.363). Catalysed by glucose-6-phosphate 1-dehydrogenase: G6PD.
2. D-Glucono-1,5-lactone 6-phosphate => 6-Phospho-D-gluconate. D-Glucono-1,5-lactone 6-phosphate + H2O <=> 6-Phospho-D-gluconate (R02035, EC 3.1.1.31). Catalysed by 6-phosphogluconolactonase: PGLS (102896898); hexose-6-phosphate dehydrogenase: H6PD.
3. 6-Phospho-D-gluconate => D-Ribulose 5-phosphate. 6-Phospho-D-gluconate + NADP+ <=> D-Ribulose 5-phosphate + CO2 + NADPH + H+ (R01528, EC 1.1.1.44). Catalysed by 6-phosphogluconate dehydrogenase: PGD (102882403). Alternatively: 6-Phospho-D-gluconate + NAD+ <=> D-Ribulose 5-phosphate + CO2 + NADH + H+ (R10221, EC 1.1.1.343). Catalysed by 6-phosphogluconate dehydrogenase: PGD.
4. D-Ribulose 5-phosphate <=> D-Xylulose 5-phosphate (R01529, EC 5.1.3.1). Catalysed by ribulose-phosphate 3-epimerase: RPE (102893283).
5. From the product of step 3: D-Ribulose 5-phosphate <=> D-Ribose 5-phosphate. D-Ribose 5-phosphate <=> D-Ribulose 5-phosphate (R01056, EC 5.3.1.6). Catalysed by ribose 5-phosphate isomerase A: RPIA (102893748).
6. D-Ribose 5-phosphate + D-Xylulose 5-phosphate <=> Sedoheptulose 7-phosphate + D-Glyceraldehyde 3-phosphate. Sedoheptulose 7-phosphate + D-Glyceraldehyde 3-phosphate <=> D-Ribose 5-phosphate + D-Xylulose 5-phosphate (R01641, EC 2.2.1.1). Catalysed by transketolase: TKTL2 (102895016), TKT (102892449), TKTL1 (102889581).
7. Sedoheptulose 7-phosphate + D-Glyceraldehyde 3-phosphate <=> D-Erythrose 4-phosphate + D-Fructose 6-phosphate (R08575, EC 2.2.1.2). Catalysed by transaldolase: TALDO1 (102897998).
8. D-Erythrose 4-phosphate + D-Xylulose 5-phosphate <=> D-Fructose 6-phosphate + D-Glyceraldehyde 3-phosphate. D-Fructose 6-phosphate + D-Glyceraldehyde 3-phosphate <=> D-Erythrose 4-phosphate + D-Xylulose 5-phosphate (R01067, EC 2.2.1.1). Catalysed by transketolase: TKTL2, TKT, TKTL1.
9. D-Fructose 6-phosphate <=> alpha-D-Glucose 6-phosphate. alpha-D-Glucose 6-phosphate <=> D-Fructose 6-phosphate (R13199, EC 5.3.1.9). Catalysed by glucose-6-phosphate isomerase: GPI (102895475).
10. alpha-D-Glucose 6-phosphate <=> beta-D-Glucose 6-phosphate (R02739, EC 5.3.1.9). Catalysed by glucose-6-phosphate isomerase: GPI.

Further reactions:
  D-Fructose 6-phosphate => D-Fructose 1,6-bisphosphate. ATP + D-Fructose 6-phosphate <=> ADP + D-Fructose 1,6-bisphosphate (R00756, EC 2.7.1.11). Catalysed by 6-phosphofructokinase 1: PFKL (102894946), PFKP (102886089), PFKM (102893676).
  D-Fructose 1,6-bisphosphate <=> D-Glyceraldehyde 3-phosphate. D-Fructose 1,6-bisphosphate <=> Glycerone phosphate + D-Glyceraldehyde 3-phosphate (R01068, EC 4.1.2.13). Catalysed by fructose-bisphosphate aldolase, class I: ALDOC (102894364), ALDOB (102896691), ALDOA (102891379).
  D-Ribose 5-phosphate <=> 5-Phospho-alpha-D-ribose 1-diphosphate. ATP + D-Ribose 5-phosphate <=> AMP + 5-Phospho-alpha-D-ribose 1-diphosphate (R01049, EC 2.7.6.1). Catalysed by ribose-phosphate pyrophosphokinase: PRPS2 (102894964), PRPS1 (102893258), PRPS1L1 (102891605).
  D-Fructose 1,6-bisphosphate => D-Fructose 6-phosphate. D-Fructose 1,6-bisphosphate + H2O <=> D-Fructose 6-phosphate + Orthophosphate (R00762, EC 3.1.3.11). Catalysed by fructose-1,6-bisphosphatase I: FBP1 (102882419), FBP2 (102882663).
  alpha-D-Glucose 6-phosphate <=> beta-D-Fructose 6-phosphate (R02740, EC 5.3.1.9). Catalysed by glucose-6-phosphate isomerase: GPI.
  D-Gluconic acid => 6-Phospho-D-gluconate. ATP + D-Gluconic acid <=> ADP + 6-Phospho-D-gluconate (R01737, EC 2.7.1.12). Catalysed by gluconokinase: IDNK (102886511).
  D-Glycerate => 2-Phospho-D-glycerate. D-Glycerate + ATP <=> 2-Phospho-D-glycerate + ADP (R08572, EC 2.7.1.165). Catalysed by glycerate 2-kinase: GLYCTK (102898702).
  D-Glucono-1,5-lactone => D-Gluconic acid. D-Glucono-1,5-lactone + H2O <=> D-Gluconic acid (R01519, EC 3.1.1.17). Catalysed by gluconolactonase: RGN (102896759).
  D-Ribose <=> D-Ribose 5-phosphate. ATP + D-Ribose <=> ADP + D-Ribose 5-phosphate (R01051, EC 2.7.1.15). Catalysed by ribokinase: RBKS (102880502).
  alpha-D-Ribose 1-phosphate <=> D-Ribose 5-phosphate (R01057, EC 5.4.2.2, 5.4.2.7). Catalysed by phosphoglucomutase: PGM1 (102878841); phosphoglucomutase / phosphopentomutase: PGM2 (102896212).
  Sedoheptulose => Sedoheptulose 7-phosphate. ATP + Sedoheptulose <=> ADP + Sedoheptulose 7-phosphate (R01844, EC 2.7.1.14). Catalysed by sedoheptulokinase: SHPK (102878110).
  2-Deoxy-D-ribose 1-phosphate <=> 2-Deoxy-D-ribose 5-phosphate (R02749, EC 5.4.2.7). Catalysed by phosphoglucomutase / phosphopentomutase: PGM2.
  2-Deoxy-D-ribose 5-phosphate <=> D-Glyceraldehyde 3-phosphate. 2-Deoxy-D-ribose 5-phosphate <=> D-Glyceraldehyde 3-phosphate + Acetaldehyde (R01066, EC 4.1.2.4). Catalysed by deoxyribose-phosphate aldolase: DERA (102887079).
  Deoxyribose <=> 2-Deoxy-D-ribose 5-phosphate. 2-Deoxy-D-ribose 5-phosphate + ADP <=> Deoxyribose + ATP (R02750, EC 2.7.1.15). Catalysed by ribokinase: RBKS.

Compounds on the reference map, across all species:
Pyruvate; D-Glucose; D-Fructose 6-phosphate; D-Ribose 5-phosphate; D-Glyceraldehyde 3-phosphate; 5-Phospho-alpha-D-ribose 1-diphosphate; D-Ribose; 3-Phospho-D-glycerate; D-Glucono-1,5-lactone; D-Ribulose 5-phosphate; 2-Dehydro-3-deoxy-D-gluconate; beta-D-Glucose; D-Xylulose 5-phosphate; D-Gluconic acid; D-Glycerate; D-Erythrose 4-phosphate; 6-Phospho-D-gluconate; D-Fructose 1,6-bisphosphate; D-Glyceraldehyde; alpha-D-Ribose 1-phosphate; 2-Phospho-D-glycerate; alpha-D-Glucose 6-phosphate; 2-Deoxy-D-ribose 1-phosphate; 2-Deoxy-D-ribose 5-phosphate; D-Ribose 1,5-bisphosphate; beta-D-Glucose 6-phosphate; D-Ribulose 1,5-bisphosphate; 6-Phospho-2-dehydro-D-gluconate; D-Glucono-1,5-lactone 6-phosphate; Deoxyribose; Sedoheptulose; 2-Amino-2-deoxy-D-gluconate; 2-Dehydro-3-deoxy-6-phospho-D-gluconate; Sedoheptulose 7-phosphate; D-arabino-Hex-3-ulose 6-phosphate; 2-Keto-D-gluconic acid; D-Glucosaminate-6-phosphate

Modules complete in this genome:
  Pentose phosphate pathway (Pentose phosphate cycle) (M00004)
  PRPP biosynthesis, ribose-5P => PRPP (M00005)
  Pentose phosphate pathway, oxidative phase, glucose-6P => ribulose-5P (M00006)
  Pentose phosphate pathway, non-oxidative phase, fructose-6P => ribose-5P (M00007)

Related pathways:
  Glycolysis / Gluconeogenesis; Pentose and glucuronate interconversions; Galactose metabolism; Purine metabolism; Pyrimidine metabolism; Histidine metabolism; Glyoxylate and dicarboxylate metabolism; Vitamin B6 metabolism
